Glycogen biosynthesis in Domibacillus mangrovi

Class: Glycan biosynthesis. Proteins placed by automatic annotation (unreviewed entries).

Member: glucose-1-phosphate adenylyltransferase (EC 2.7.7.27). Genes: glgC (BLL40_11190, A0A1Q5P1V6), glgC (BLL40_02760, A0A1Q5P6B9)
  alpha-D-glucose 1-phosphate + ATP + H(+) = ADP-alpha-D-glucose + diphosphate [RHEA:12120]
Member: starch synthase (EC 2.4.1.21). Genes: glgA (BLL40_11200, A0A1Q5P1N1)
  [(1->4)-alpha-D-glucosyl](n) + ADP-alpha-D-glucose = [(1->4)-alpha-D-glucosyl](n+1) + ADP + H(+) [RHEA:18189]
Other members. Genes: glgB (BLL40_11185, A0A1Q5P1N6)
